Organism: Centipeda periodontii DSM 2778. Proteins placed by automatic annotation (unreviewed entries).

Sub-pathway: 3-deoxy-D-manno-octulosonate from D-ribulose 5-phosphate
Step 2 of 3: 3-deoxy-8-phosphooctulonate synthase (EC 2.5.1.55). Genes: kdsA (HMPREF9081_2437, F5RQA1)
  D-arabinose 5-phosphate + phosphoenolpyruvate + H2O = 3-deoxy-alpha-D-manno-2-octulosonate-8-phosphate + phosphate [RHEA:14053]

Pathway: 3-deoxy-D-manno-octulosonate biosynthesis (carbohydrate biosynthesis) in Centipeda periodontii DSM 2778.
